AGORA2 Eubacterium limosum ERR2221373: Alanine and aspartate metabolism
Organism: Eubacterium limosum ERR2221373
8 reactions and 11 genes.

reaction | equation | compartment | EC | gene rule | PMID
Alanine Racemase | L-alanine <=> D-alanine | cytosol | 5.1.1.1 | ERR2221373.contigs.RAST.CDS.1361 | -
D-alanine--D-alanine ligase (EC 6.3.2.4) | 2 D-alanine + ATP => ADP + D-Alanyl-D-alanine + proton + hydrogenphosphate | cytosol | 6.3.2.4 | - | -
Argininosuccinate Lyase | N(omega)-(L-Arginino)succinate <=> L-arginine + Fumarate | cytosol | 4.3.2.1 | ERR2221373.contigs.RAST.CDS.2556 | -
Argininosuccinate Synthase | L-aspartate + ATP + L-citrulline => AMP + N(omega)-(L-Arginino)succinate + proton + Diphosphate | cytosol | 6.3.4.5 | ERR2221373.contigs.RAST.CDS.2557 | -
Asparagine Synthase (Glutamine-Hydrolysing) | L-aspartate + ATP + L-glutamine + Water => AMP + L-asparagine + L-glutamate + proton + Diphosphate | cytosol | 6.3.5.4 | - | -
L-Asparagine Amidohydrolase / Cyanoamino Acid Metabolism / Nitrogen Metabolism Ec:3.5.1.1 Ec:3.5.1.38 | L-asparagine + Water => L-aspartate + Ammonium | cytosol | 3.5.1.38 | ERR2221373.contigs.RAST.CDS.334 | -
L-aspartase | L-aspartate => Fumarate + Ammonium | cytosol | 4.3.1.1 | ERR2221373.contigs.RAST.CDS.4376 | -
Aspartate Transaminase | 2-Oxoglutarate + L-aspartate <=> L-glutamate + Oxaloacetate | cytosol | 2.6.1.1 | ERR2221373.contigs.RAST.CDS.4001 or ERR2221373.contigs.RAST.CDS.1701 or ERR2221373.contigs.RAST.CDS.2704 or ERR2221373.contigs.RAST.CDS.472 or ERR2221373.contigs.RAST.CDS.1561 or ERR2221373.contigs.RAST.CDS.236 | -